Regulon: Lus10033420.g targets
Species: Linum usitatissimum
Database: PlantRegMap

Targets with a motif in a conserved element (748):
Lus10000333.g Lus10000433.g Lus10000492.g Lus10000563.g Lus10000572.g Lus10000804.g Lus10000822.g Lus10000888.g Lus10000963.g Lus10000964.g Lus10001002.g Lus10001093.g Lus10001177.g Lus10001230.g Lus10001355.g Lus10001481.g Lus10001502.g Lus10001578.g Lus10001604.g Lus10001642.g Lus10001672.g Lus10001702.g Lus10001818.g Lus10001941.g Lus10001956.g
Lus10001973.g Lus10001977.g Lus10002024.g Lus10002025.g Lus10002229.g Lus10002298.g Lus10002335.g Lus10002477.g Lus10002588.g Lus10002598.g Lus10002733.g Lus10002814.g Lus10002815.g Lus10002836.g Lus10002870.g Lus10002884.g Lus10002887.g Lus10002904.g Lus10002920.g Lus10002963.g Lus10003036.g Lus10003057.g Lus10003120.g Lus10003189.g Lus10003245.g
Lus10003487.g Lus10003570.g Lus10003607.g Lus10003743.g Lus10003780.g Lus10003811.g Lus10003885.g Lus10003888.g Lus10004030.g Lus10004099.g Lus10004197.g Lus10004216.g Lus10004221.g Lus10004236.g Lus10004400.g Lus10004401.g Lus10004489.g Lus10004545.g Lus10004691.g Lus10004692.g Lus10004733.g Lus10004807.g Lus10004814.g Lus10004852.g Lus10005038.g
Lus10005041.g Lus10005066.g Lus10005073.g Lus10005120.g Lus10005157.g Lus10005158.g Lus10005197.g Lus10005271.g Lus10005335.g Lus10005352.g Lus10005365.g Lus10005707.g Lus10005818.g Lus10005848.g Lus10005924.g Lus10005953.g Lus10006058.g Lus10006067.g Lus10006069.g Lus10006195.g Lus10006233.g Lus10006304.g Lus10006313.g Lus10006314.g Lus10006321.g
Lus10006403.g Lus10006469.g Lus10006495.g Lus10006623.g Lus10006684.g Lus10006747.g Lus10006770.g Lus10006781.g Lus10006829.g Lus10006927.g Lus10006958.g Lus10007294.g Lus10007296.g Lus10007330.g Lus10007380.g Lus10007453.g Lus10007495.g Lus10007523.g Lus10007571.g Lus10007578.g Lus10007585.g Lus10007620.g Lus10007760.g Lus10007801.g Lus10007838.g
Lus10007907.g Lus10007955.g Lus10008025.g Lus10008141.g Lus10008277.g Lus10008279.g Lus10008305.g Lus10008325.g Lus10008339.g Lus10008390.g Lus10008452.g Lus10008652.g Lus10008705.g Lus10008782.g Lus10008840.g Lus10008853.g Lus10008886.g Lus10008902.g Lus10008939.g Lus10009136.g Lus10009147.g Lus10009181.g Lus10009248.g Lus10009327.g Lus10009416.g
Lus10009453.g Lus10009468.g Lus10009519.g Lus10009697.g Lus10009714.g Lus10009770.g Lus10009783.g Lus10009834.g Lus10009852.g Lus10009918.g Lus10010108.g Lus10010157.g Lus10010223.g Lus10010276.g Lus10010277.g Lus10010349.g Lus10010398.g Lus10010406.g Lus10010407.g Lus10010409.g Lus10010410.g Lus10010434.g Lus10010481.g Lus10010482.g Lus10010528.g
Lus10010598.g Lus10010752.g Lus10010765.g Lus10010854.g Lus10011054.g Lus10011097.g Lus10011163.g Lus10011166.g Lus10011232.g Lus10011274.g Lus10011341.g Lus10011353.g Lus10011364.g Lus10011412.g Lus10011583.g Lus10011670.g Lus10011712.g Lus10011745.g Lus10011758.g Lus10011824.g Lus10011850.g Lus10011851.g Lus10011946.g Lus10011985.g Lus10012018.g
Lus10012109.g Lus10012168.g Lus10012175.g Lus10012262.g Lus10012272.g Lus10012275.g Lus10012292.g Lus10012387.g Lus10012611.g Lus10012664.g Lus10012814.g Lus10012815.g Lus10012826.g Lus10012856.g Lus10012891.g Lus10012974.g Lus10013002.g Lus10013099.g Lus10013120.g Lus10013122.g Lus10013331.g Lus10013364.g Lus10013457.g Lus10013479.g Lus10013653.g
Lus10013665.g Lus10013762.g Lus10013772.g Lus10013775.g Lus10013856.g Lus10013941.g Lus10014002.g Lus10014037.g Lus10014070.g Lus10014110.g Lus10014191.g Lus10014296.g Lus10014319.g Lus10014327.g Lus10014356.g Lus10014390.g Lus10014430.g Lus10014464.g Lus10014517.g Lus10014524.g Lus10014530.g Lus10014610.g Lus10014756.g Lus10014766.g Lus10014792.g
Lus10014821.g Lus10014833.g Lus10014859.g Lus10014942.g Lus10014960.g Lus10014998.g Lus10014999.g Lus10015188.g Lus10015261.g Lus10015292.g Lus10015347.g Lus10015362.g Lus10015490.g Lus10015529.g Lus10015570.g Lus10015583.g Lus10015633.g Lus10015678.g Lus10015701.g Lus10015721.g Lus10015800.g Lus10015936.g Lus10015982.g Lus10015999.g Lus10016022.g
Lus10016127.g Lus10016273.g Lus10016361.g Lus10016410.g Lus10016413.g Lus10016419.g Lus10016462.g Lus10016620.g Lus10016645.g Lus10016850.g Lus10016855.g Lus10016870.g Lus10016872.g Lus10016964.g Lus10016969.g Lus10017078.g Lus10017118.g Lus10017128.g Lus10017153.g Lus10017193.g Lus10017385.g Lus10017408.g Lus10017433.g Lus10017523.g Lus10017524.g
Lus10017642.g Lus10017738.g Lus10017946.g Lus10017968.g Lus10017996.g Lus10018007.g Lus10018068.g Lus10018094.g Lus10018307.g Lus10018335.g Lus10018359.g Lus10018423.g Lus10018451.g Lus10018533.g Lus10018535.g Lus10018575.g Lus10018604.g Lus10018698.g Lus10018731.g Lus10018823.g Lus10018830.g Lus10018984.g Lus10018985.g Lus10019000.g Lus10019076.g
Lus10019209.g Lus10019235.g Lus10019244.g Lus10019303.g Lus10019324.g Lus10019348.g Lus10019467.g Lus10019584.g Lus10019619.g Lus10019666.g Lus10019678.g Lus10019707.g Lus10019763.g Lus10019764.g Lus10019846.g Lus10019904.g Lus10019937.g Lus10019958.g Lus10019959.g Lus10020043.g Lus10020077.g Lus10020083.g Lus10020084.g Lus10020228.g Lus10020307.g
Lus10020474.g Lus10020655.g Lus10020683.g Lus10020690.g Lus10020693.g Lus10020738.g Lus10020754.g Lus10020798.g Lus10020829.g Lus10020846.g Lus10020931.g Lus10020952.g Lus10020964.g Lus10021012.g Lus10021159.g Lus10021194.g Lus10021196.g Lus10021238.g Lus10021364.g Lus10021365.g Lus10021495.g Lus10021583.g Lus10021602.g Lus10021622.g Lus10021623.g
Lus10021631.g Lus10021665.g Lus10021769.g Lus10021883.g Lus10021900.g Lus10021941.g Lus10022182.g Lus10022222.g Lus10022356.g Lus10022380.g Lus10022412.g Lus10022421.g Lus10022559.g Lus10022560.g Lus10022595.g Lus10022646.g Lus10022765.g Lus10022780.g Lus10022788.g Lus10022923.g Lus10022933.g Lus10022948.g Lus10023187.g Lus10023222.g Lus10023238.g
Lus10023268.g Lus10023355.g Lus10023377.g Lus10023468.g Lus10023606.g Lus10023637.g Lus10023642.g Lus10023664.g Lus10023696.g Lus10023702.g Lus10023703.g Lus10023719.g Lus10023762.g Lus10023830.g Lus10023899.g Lus10023949.g Lus10024015.g Lus10024040.g Lus10024164.g Lus10024180.g Lus10024194.g Lus10024235.g Lus10024333.g Lus10024516.g Lus10024530.g
Lus10024567.g Lus10024773.g Lus10024805.g Lus10024885.g Lus10024902.g Lus10024979.g Lus10025026.g Lus10025290.g Lus10025381.g Lus10025464.g Lus10025479.g Lus10025614.g Lus10025776.g Lus10025793.g Lus10025890.g Lus10026047.g Lus10026064.g Lus10026088.g Lus10026100.g Lus10026155.g Lus10026222.g Lus10026275.g Lus10026319.g Lus10026504.g Lus10026505.g
Lus10026508.g Lus10026671.g Lus10026675.g Lus10026826.g Lus10026855.g Lus10026974.g Lus10027091.g Lus10027112.g Lus10027173.g Lus10027174.g Lus10027192.g Lus10027197.g Lus10027215.g Lus10027252.g Lus10027309.g Lus10027323.g Lus10027515.g Lus10027518.g Lus10027537.g Lus10027622.g Lus10027633.g Lus10027742.g Lus10027757.g Lus10027802.g Lus10027812.g
Lus10027847.g Lus10027866.g Lus10027867.g Lus10027932.g Lus10027952.g Lus10027968.g Lus10027971.g Lus10028056.g Lus10028164.g Lus10028165.g Lus10028210.g Lus10028251.g Lus10028255.g Lus10028428.g Lus10028445.g Lus10028794.g Lus10028846.g Lus10028872.g Lus10028972.g Lus10028984.g Lus10029070.g Lus10029071.g Lus10029201.g Lus10029216.g Lus10029245.g
Lus10029263.g Lus10029401.g Lus10029420.g Lus10029760.g Lus10029771.g Lus10029798.g Lus10029848.g Lus10029886.g Lus10030042.g Lus10030051.g Lus10030212.g Lus10030379.g Lus10030390.g Lus10030500.g Lus10030543.g Lus10030698.g Lus10030819.g Lus10030820.g Lus10030972.g Lus10031013.g Lus10031016.g Lus10031038.g Lus10031104.g Lus10031212.g Lus10031219.g
Lus10031240.g Lus10031247.g Lus10031257.g Lus10031259.g Lus10031309.g Lus10031321.g Lus10031326.g Lus10031385.g Lus10031422.g Lus10031462.g Lus10031510.g Lus10031532.g Lus10031561.g Lus10031661.g Lus10031735.g Lus10031769.g Lus10031818.g Lus10031828.g Lus10031877.g Lus10031892.g Lus10031953.g Lus10032077.g Lus10032155.g Lus10032156.g Lus10032157.g
Lus10032170.g Lus10032205.g Lus10032231.g Lus10032397.g Lus10032440.g Lus10032508.g Lus10032523.g Lus10032593.g Lus10032594.g Lus10032612.g Lus10032713.g Lus10032741.g Lus10032923.g Lus10032972.g Lus10033020.g Lus10033035.g Lus10033056.g Lus10033084.g Lus10033133.g Lus10033245.g Lus10033262.g Lus10033445.g Lus10033565.g Lus10033594.g Lus10033600.g
Lus10033620.g Lus10033817.g Lus10033871.g Lus10033938.g Lus10033964.g Lus10033965.g Lus10033981.g Lus10033984.g Lus10034091.g Lus10034137.g Lus10034173.g Lus10034199.g Lus10034257.g Lus10034349.g Lus10034503.g Lus10034554.g Lus10034694.g Lus10034695.g Lus10034726.g Lus10034844.g Lus10034859.g Lus10034895.g Lus10034913.g Lus10035126.g Lus10035133.g
Lus10035148.g Lus10035150.g Lus10035284.g Lus10035333.g Lus10035359.g Lus10035368.g Lus10035411.g Lus10035424.g Lus10035513.g Lus10035536.g Lus10035570.g Lus10035665.g Lus10035678.g Lus10035813.g Lus10035823.g Lus10035854.g Lus10035869.g Lus10035889.g Lus10035990.g Lus10036195.g Lus10036333.g Lus10036348.g Lus10036367.g Lus10036452.g Lus10036453.g
Lus10036476.g Lus10036594.g Lus10036645.g Lus10036655.g Lus10036711.g Lus10036785.g Lus10036801.g Lus10036840.g Lus10036882.g Lus10036956.g Lus10036957.g Lus10036967.g Lus10036974.g Lus10036996.g Lus10037071.g Lus10037115.g Lus10037116.g Lus10037134.g Lus10037216.g Lus10037423.g Lus10037448.g Lus10037451.g Lus10037651.g Lus10037698.g Lus10037722.g
Lus10037735.g Lus10037919.g Lus10037932.g Lus10037947.g Lus10038005.g Lus10038108.g Lus10038217.g Lus10038235.g Lus10038322.g Lus10038333.g Lus10038342.g Lus10038350.g Lus10038389.g Lus10038451.g Lus10038489.g Lus10038511.g Lus10038624.g Lus10038665.g Lus10038679.g Lus10038805.g Lus10038820.g Lus10038906.g Lus10038908.g Lus10038913.g Lus10038960.g
Lus10039052.g Lus10039160.g Lus10039161.g Lus10039173.g Lus10039198.g Lus10039249.g Lus10039381.g Lus10039425.g Lus10039471.g Lus10039568.g Lus10039578.g Lus10039635.g Lus10039636.g Lus10039668.g Lus10039669.g Lus10039752.g Lus10039755.g Lus10039758.g Lus10039806.g Lus10039840.g Lus10040139.g Lus10040202.g Lus10040275.g Lus10040343.g Lus10040418.g
Lus10040439.g Lus10040458.g Lus10040467.g Lus10040504.g Lus10040508.g Lus10040525.g Lus10040624.g Lus10040626.g Lus10040804.g Lus10040912.g Lus10040928.g Lus10040975.g Lus10041016.g Lus10041166.g Lus10041182.g Lus10041242.g Lus10041288.g Lus10041474.g Lus10041549.g Lus10041575.g Lus10041655.g Lus10041855.g Lus10041924.g Lus10041991.g Lus10042140.g
Lus10042185.g Lus10042348.g Lus10042367.g Lus10042584.g Lus10042650.g Lus10042681.g Lus10042778.g Lus10042797.g Lus10042864.g Lus10042873.g Lus10042942.g Lus10043129.g Lus10043156.g Lus10043185.g Lus10043206.g Lus10043218.g Lus10043237.g Lus10043238.g Lus10043317.g Lus10043337.g Lus10043365.g Lus10043411.g Lus10043447.g
